Organism: Tarenaya hassleriana
Source: MapMan bin assignment (PLAZA 5.0)

Genes assigned to this bin (15):
THA.LOC104803067, THA.LOC104812176, THA.LOC104816664, THA.LOC104815900, THA.LOC104826987, THA.LOC104817036, THA.LOC104825910, THA.LOC104802910, THA.LOC104800266, THA.LOC104827645, THA.LOC104825860, THA.LOC104827228, THA.LOC104805656, THA.LOC104825114, THA.LOC104817312

MapMan bin: RNA biosynthesis > transcriptional regulation > MYB  transcription factor superfamily > transcription factor (REVEILLE)
Identifier: 15.5.2.4
Parent bin: RNA biosynthesis > transcriptional regulation > MYB  transcription factor superfamily
